Amino sugar and nucleotide sugar metabolism in Ligilactobacillus araffinosus DSM 20653
Subsystem of Lactobacillus aviarius subsp. araffinosus DSM 20653 (Tjmoutinho/Lactobacillus), a genome-scale metabolic model of Ligilactobacillus araffinosus DSM 20653. It holds 12 reactions and 11 genes.
The model file names no subsystems; reactions are grouped by the subsystem or pathway that their identifiers have in BiGG, VMH, KEGG or MetaCyc, so a group may be only a fragment of its pathway.

- CDPparatose <=> CDPtyvelose in the cytosol. CDP-3,6-dideoxy-D-glucose 2-epimerase (EC 5.1.3.10), encoded by 1423820_._4_._peg_._313.
- H2O + N-Acetyl-D-glucosamine 6-phosphate <=> Acetate + D-Glucosamine phosphate in the cytosol. N-Acetyl-D-glucosamine-6-phosphate amidohydrolase (EC 3.5.1.25), encoded by 1423820_._4_._peg_._435.
- H2O + D-Glucosamine phosphate => NH3 + D-fructose-6-phosphate in the cytosol. D-glucosamine-6-phosphate aminohydrolase (ketol isomerizing) (EC 3.5.99.6), encoded by 1423820_._4_._peg_._53.
- D-Glucosamine1-phosphate <=> D-Glucosamine phosphate in the cytosol. D-Glucosamine 1-phosphate 1,6-phosphomutase (EC 5.4.2.10), encoded by 1423820_._4_._peg_._118 or 1423820_._4_._peg_._504.
- NADP + UDP-MurNAc <=> NADPH + H+ + UDP-N-acetylglucosamine enolpyruvate in the cytosol. UDP-N-acetylmuramate:NADP+ oxidoreductase (EC 1.1.1.158, 1.3.1.98), encoded by 1423820_._4_._peg_._505.
- UDP-N-acetylglucosamine + Phosphoenolpyruvate <=> Phosphate + UDP-N-acetylglucosamine enolpyruvate in the cytosol. Phosphoenolpyruvate:UDP-N-acetyl-D-glucosamine 1-carboxyvinyl-transferase (EC 2.5.1.7), encoded by 1423820_._4_._peg_._1427 or 1423820_._4_._peg_._475.
- Acetyl-CoA + D-Glucosamine1-phosphate => CoA + H+ + N-Acetyl-D-glucosamine1-phosphate in the cytosol. Acetyl-CoA:D-glucosamine-1-phosphate N-acetyltransferase (EC 2.3.1.157), encoded by 1423820_._4_._peg_._1419 and 1423820_._4_._peg_._1419.
- UTP + N-Acetyl-D-glucosamine1-phosphate <=> PPi + UDP-N-acetylglucosamine in the cytosol. UTP:N-acetyl-alpha-D-glucosamine-1-phosphate uridylyltransferase (EC 2.7.7.23), encoded by 1423820_._4_._peg_._1419 and 1423820_._4_._peg_._1419.
- H2O + UDP-N-acetylglucosamine => UDP + N-Acetyl-D-mannosamine in the cytosol. UDP-N-acetyl-D-glucosamine 2-epimerase (EC 3.2.1.183, 5.1.3.14), encoded by 1423820_._4_._peg_._313.
- UDP-N-acetylglucosamine <=> UDP-N-acetyl-D-galactosamine in the cytosol. UDP-N-acetyl-D-glucosamine 4-epimerase (EC 5.1.3.2, 5.1.3.7), encoded by 1423820_._4_._peg_._1385.
- UDP-N-acetylglucosamine <=> UDP-N-acetyl-D-mannosamine in the cytosol. UDP-N-acetyl-D-glucosamine 2-epimerase (EC 5.1.3.14), encoded by 1423820_._4_._peg_._313.
- ATP + D-Galacturonate <=> ADP + H+ + D-Galacturonate 1-phosphate in the cytosol. ATP:D-galacturonate 1-phosphotransferase (EC 2.7.1.44), encoded by 1423820_._4_._peg_._1164.